Complex: Predicted complex RAVER2-SPATA20
Organism: Homo sapiens
Complex Portal accession: CPX-20442

Components:
SPATA20 (Spermatogenesis-associated protein 20, UniProt Q8TB22)
RAVER2 (Ribonucleoprotein PTB-binding 2, UniProt Q9HCJ3)

hu.MAP: huMAP3_01163.1
Evidence: machine learning method evidence used in automatic assertion (ECO:0008004)